Organism: Planifilum fimeticola. Proteins placed by automatic annotation (unreviewed entries).

Other members. Genes: lspA (CLV97_10527, A0A2T0LGY4)

Pathway: lipoprotein biosynthesis (signal peptide cleavage) (protein modification) in Planifilum fimeticola.
